# Fructose and mannose metabolism - Utexia brackfieldae
KEGG pathway ubr00051
Organism: Utexia brackfieldae (Prokaryotes > Bacteria > other Gammaproteobacteria > Utexia)
The steps and any description are KEGG's general ones. This genome's genes are matched to them by orthology.
Only part of this genome's gene assignments is listed here.
Class: Metabolism > Carbohydrate metabolism

## Reactions
* D-Fructose 6-phosphate <=> D-Mannose 6-phosphate. D-Mannose 6-phosphate <=> D-Fructose 6-phosphate (R00772, EC 5.3.1.8). Catalysed by mannose-6-phosphate isomerase: manA (RHO15_06620).
* D-Fructose 6-phosphate => D-Fructose 1,6-bisphosphate. ATP + D-Fructose 6-phosphate <=> ADP + D-Fructose 1,6-bisphosphate (R00756, EC 2.7.1.11). Catalysed by 6-phosphofructokinase 1: pfkA (RHO15_02310).
* D-Fructose 1,6-bisphosphate => D-Fructose 6-phosphate. D-Fructose 1,6-bisphosphate + H2O <=> D-Fructose 6-phosphate + Orthophosphate (R00762, EC 3.1.3.11). Catalysed by fructose-1,6-bisphosphatase I: fbp (RHO15_07955).
* D-Fructose 1,6-bisphosphate <=> D-Glyceraldehyde 3-phosphate. D-Fructose 1,6-bisphosphate <=> Glycerone phosphate + D-Glyceraldehyde 3-phosphate (R01068, EC 4.1.2.13). Catalysed by fructose-bisphosphate aldolase, class II: fbaA (RHO15_00390), fba (RHO15_10450).
* D-Glyceraldehyde 3-phosphate <=> Glycerone phosphate (R01015, EC 5.3.1.1). Catalysed by triosephosphate isomerase (TIM): tpiA (RHO15_05645).
* D-Fructose 1-phosphate <=> Glycerone phosphate + D-Glyceraldehyde (R02568, EC 4.1.2.13). Catalysed by fructose-bisphosphate aldolase, class II: fbaA, fba.
* D-Fructose 1-phosphate => D-Fructose 1,6-bisphosphate. ATP + D-Fructose 1-phosphate <=> ADP + D-Fructose 1,6-bisphosphate (R13203, EC 2.7.1.56). Catalysed by 1-phosphofructokinase: fruK (RHO15_04865).
* D-Mannose => D-Mannose 6-phosphate. Protein N(pi)-phospho-L-histidine + D-Mannose <=> Protein histidine + D-Mannose 6-phosphate (R02630, EC 2.7.1.191). Catalysed by mannose PTS system EIIC component: RHO15_07975.
* D-Sorbitol => Sorbitol 6-phosphate. Protein N(pi)-phospho-L-histidine + D-Sorbitol <=> Protein histidine + Sorbitol 6-phosphate (R05820, EC 2.7.1.198). Catalysed by glucitol/sorbitol PTS system EIIA component: srlB (RHO15_09935); glucitol/sorbitol PTS system EIIC component: srlA (RHO15_09925).
* D-Mannitol 1-phosphate <=> Mannitol. D-Mannitol 1-phosphate + H2O <=> Mannitol + Orthophosphate (R02167, EC 3.1.3.22). Catalysed by mannitol-1-/sugar-/sorbitol-6-/2-deoxyglucose-6-phosphatase: hxpB (RHO15_03820).
